Organism: Heyndrickxia shackletonii. Proteins placed by automatic annotation (unreviewed entries).

Sub-pathway: NH(3) and pyruvate from L-alanine
Step 1 of 1: alanine dehydrogenase (EC 1.4.1.1). Genes: AN964_07235 (A0A0Q3TH36)
  L-alanine + NAD(+) + H2O = pyruvate + NH4(+) + NADH + H(+) [RHEA:18405]

Pathway: L-alanine degradation via dehydrogenase pathway (amino-acid degradation) in Heyndrickxia shackletonii.
